Pathway: Carotenoid biosynthesis - Neorhizobium petrolearium
KEGG pathway npm00906
Organism: Neorhizobium petrolearium (Prokaryotes > Bacteria > Alphaproteobacteria > Neorhizobium)
Derived from the reference map by orthology, which does not show that the pathway is active here.
Class: Metabolism > Metabolism of terpenoids and polyketides

## Reactions
  Geranylgeranyl diphosphate => Prephytoene diphosphate. 2 Geranylgeranyl diphosphate <=> Diphosphate + Prephytoene diphosphate (R02065, EC 2.5.1.32). Catalysed by 15-cis-phytoene synthase: QEO92_08215.
  Prephytoene diphosphate => 15-cis-Phytoene. Prephytoene diphosphate <=> Diphosphate + 15-cis-Phytoene (R04218, EC 2.5.1.32). Catalysed by 15-cis-phytoene synthase: QEO92_08215.
  Prephytoene diphosphate => 15-cis-Phytoene. Prephytoene diphosphate <=> all-trans-Phytoene + Diphosphate (R07270, EC 2.5.1.32). Catalysed by 15-cis-phytoene synthase: QEO92_08215.

## Compounds on the reference map, across all species
Geranylgeranyl diphosphate; trans,trans-Farnesyl diphosphate; beta-Carotene; Prephytoene diphosphate; Presqualene diphosphate; all-trans-Phytoene; all-trans-Phytofluene; 15-cis-Phytoene; all-trans-zeta-Carotene; all-trans-Neurosporene; Lycopene; alpha-Carotene; beta-Zeacarotene; gamma-Carotene; Abscisate; Zeaxanthin; Antheraxanthin; Astaxanthin; Canthaxanthin; Capsanthin; Capsorubin; delta-Carotene; Zeinoxanthin; beta-Cryptoxanthin; Echinenone; Lutein; Neoxanthin; Neurosporaxanthin; Torulene; Violaxanthin; Strigol; Phaseic acid; 9'-cis-Neoxanthin; 9-cis-Violaxanthin; Xanthoxin; Xanthoxic acid; Abscisic aldehyde; Abscisic alcohol; 8'-Hydroxyabscisate; 9,9'-dicis-zeta-Carotene; 7,9,7',9'-tetracis-Lycopene; 1'-Hydroxy-gamma-carotene; 1'-Hydroxytorulene; 1'-Hydroxy-gamma-carotene glucoside; 1'-Hydroxy-gamma-carotene glucoside ester; 3,4-Dehydrolycopene; 3,4-Dehydrorhodopin; Anhydrorhodovibrin; Rhodovibrin; Hydroxyspirilloxanthin; Spirilloxanthin; 2-Ketospirilloxanthin; 2,2'-Diketospirilloxanthin; 3,4-Dihydroanhydrorhodovibrin; 3',4'-Dihydrorhodovibrin; 3,4,3',4'-Tetrahydrospirilloxanthin; Chloroxanthin; 3,4-Dihydrospheroidene; Demethylspheroidene; Spheroidene; Hydroxyspheroidene; Spheroidenone; Hydroxyspheroidenone; Chlorobactene; Hydroxychlorobactene; Hydroxychlorobactene glucoside; Hydroxychlorobactene glucoside ester; (2'S)-Deoxymyxol 2'-(2,4-di-O-methyl-alpha-L-fucoside); (3R,2'S)-Myxol 2'-(2,4-di-O-methyl-alpha-L-fucoside); (2'S)-Deoxymyxol 2'-alpha-L-fucoside; (3R,2'S)-Myxol 2'-alpha-L-fucoside; (3S,2'S)-4-Ketomyxol 2'-alpha-L-fucoside; Isorenieratene; 3'-Hydroxyechinenone; 3-Hydroxyechinenone; Phoenicoxanthin; Adonixanthin; Zeaxanthin diglucoside; Abscisic acid glucose ester; Dihydrophaseic acid; alpha-Cryptoxanthin; Thermocryptoxanthin; Thermozeaxanthin; Thermobiszeaxanthin; 4,4'-Diapophytoene; 4,4'-Diaponeurosporene; 4,4'-Diaponeurosporenic acid; Glucosyl-4,4'-diaponeurosporenoate; Staphyloxanthin; Rhodopinal; Rhodopinal glucoside; (2S,2'S)-Oscillol; (2S,2'S)-Oscillol 2,2'-di(alpha-L-fucoside); epsilon-Carotene; R.g.-Keto I; R.g.-Keto III; Thiothece-474; Okenone; Caloxanthin; Nostoxanthin; 7,8-Dihydro-beta-carotene; beta-Isorenieratene; Astaxanthin diester; Strigolactone ABC-rings; 5-Deoxystrigol; 7,9,9'-tricis-Neurosporene; 9,15,9'-tricis-zeta-Carotene; 15,9'-dicis-Phytofluene; 1-Hydroxy-1,2-dihydrolycopene; 4,4'-Diapolycopene; 4,4'-Diapolycopenedial; 4'-Apo-beta,psi-caroten-4'-al; 9-cis-beta-Carotene; 9-cis-10'-Apo-beta-carotenal; Carlactone; 4,4'-Diapolycopene-4,4'-dioate; Dihydroisopentenyldehydrorhodopin; Isopentenyldehydrorhodopin; Dihydrobisanhydrobacterioruberin; 1'-Hydroxy-1',2'-dihydro-beta,psi-caroten-4'-one; Bisanhydrobacterioruberin; Monoanhydrobacterioruberin; Bacterioruberin

## Related pathways
  Terpenoid backbone biosynthesis
